Homologous recombination - Corynebacterium breve
KEGG pathway cbre03440
Organism: Corynebacterium breve (Prokaryotes > Bacteria > Actinomycetota > Corynebacterium)
Projected from a reference pathway through KEGG orthologs, so not all of it need apply to this organism.
Class: Genetic Information Processing > Replication and repair

[Genes]
QP027_08795: single-stranded DNA-binding protein [K03111]
QP027_10930: single-stranded DNA-binding protein [K03111]
recF (QP027_11530): DNA replication/repair protein RecF [K03629]
recO (QP027_08070): DNA repair protein RecO [K03584]
recR (QP027_00455): recombination mediator RecR [K06187]
recA (QP027_06560): recombinase RecA [K03553]
polA (QP027_04985): DNA polymerase I [K02335; EC 2.7.7.7]
ruvA (QP027_06135): Holliday junction branch migration protein RuvA [K03550]
ruvB (QP027_06130): Holliday junction branch migration DNA helicase RuvB [K03551; EC 5.6.2.4]
ruvC (QP027_06140): crossover junction endodeoxyribonuclease RuvC [K01159; EC 3.1.21.10]
QP027_04895: ATP-dependent DNA helicase RecG [K03655; EC 5.6.2.4]
QP027_11220: ATP-binding protein [K03655; EC 5.6.2.4]
QP027_11475: putative DNA binding domain-containing protein [K03655; EC 5.6.2.4]
QP027_11890: DUF5635 domain-containing protein [K03655; EC 5.6.2.4]
dnaE (QP027_07375): DNA polymerase III subunit alpha [K02337; EC 2.7.7.7]
dnaN (QP027_11525): DNA polymerase III subunit beta [K02338; EC 2.7.7.7]
QP027_00440: DNA polymerase III subunit gamma and tau [K02343; EC 2.7.7.7]
holA (QP027_08400): DNA polymerase III subunit delta [K02340; EC 2.7.7.7]
QP027_00710: DNA polymerase III subunit delta' [K02341; EC 2.7.7.7]
QP027_00470: exonuclease domain-containing protein [K02342; EC 2.7.7.7]
QP027_04515: 3'-5' exonuclease [K02342; EC 2.7.7.7]
QP027_04690: exonuclease domain-containing protein [K02342; EC 2.7.7.7]
QP027_07310: exonuclease domain-containing protein [K02342; EC 2.7.7.7]
QP027_05890: primosomal protein N' [K04066; EC 5.6.2.4]
